One subsystem of KBase model GCF_000327505.1, a genome-scale metabolic model of Candidatus Aciduliprofundum sp. MAR08-339: 12 reactions and 2 genes.
The model file names no subsystems; reactions are grouped by the subsystem or pathway that their identifiers have in BiGG, VMH, KEGG or MetaCyc, so a group may be only a fragment of its pathway.

reaction | equation | compartment | EC | gene rule | PMID
(R)-Pantoate:NADP+ 2-oxidoreductase | NADP + Pantoate <=> NADPH + H+ + 2-Dehydropantoate | cytosol | 1.1.1.169 | ACIM339_RS04145 | -
ATP:pantothenate 4'-phosphotransferase | ATP + PAN => ADP + H+ + 4-phosphopantothenate | cytosol | 2.7.1.33 | - | -
(R)-4'-Phosphopantothenate:L-cysteine ligase | CTP + L-Cysteine + 4-phosphopantothenate => PPi + CMP + 2 H+ + (R)-4'-Phosphopantothenoyl-L-cysteine | cytosol | 6.3.2.5 | coaBC | -
N-[(R)-4'-Phosphopantothenoyl]-L-cysteine carboxy-lyase | H+ + (R)-4'-Phosphopantothenoyl-L-cysteine => CO2 + Phosphopantetheine | cytosol | 4.1.1.36 | coaBC | -
ATP:pantetheine-4'-phosphate adenylyltransferase | ATP + Phosphopantetheine => PPi + Dephospho-CoA | cytosol | 2.7.7.3 | - | -
ATP:dephospho-CoA 3'-phosphotransferase | ATP + Dephospho-CoA => ADP + CoA + H+ | cytosol | 2.7.1.24 | - | -
[Acyl-carrier-protein] 4'-pantetheine-phosphohydrolase | 2 H+ + Phosphopantetheine + apo-ACP => H2O + ACP | cytosol | 3.1.4.14 | - | -
(R)-4'-Phosphopantothenate:L-cysteine ligase | ATP + L-Cysteine + 4-phosphopantothenate => PPi + AMP + 2 H+ + (R)-4'-Phosphopantothenoyl-L-cysteine | cytosol | 6.3.2.5, 6.3.2.51 | coaBC | -
pyruvate:pyruvate acetaldehydetransferase (decarboxylating) | 2 Pyruvate + H+ => CO2 + ALCTT | cytosol | 2.2.1.6 | - | -
2,3-Dihydroxy-3-methylbutanoate:NADP+ oxidoreductase (isomerizing) | NADPH + H+ + ALCTT => NADP + 2,3-Dihydroxy-isovalerate | cytosol | 1.1.1.86 | - | -
2,3-Dihydroxy-3-methylbutanoate hydro-lyase | 2,3-Dihydroxy-isovalerate => H2O + 3-Methyl-2-oxobutanoate | cytosol | 4.2.1.9 | - | -
5,10-Methylenetetrahydrofolate:3-methyl-2-oxobutanoate hydroxymethyltransferase | H2O + 3-Methyl-2-oxobutanoate + 5-10-Methylenetetrahydrofolate => Tetrahydrofolate + 2-Dehydropantoate | cytosol | 2.1.2.11 | - | -

Genes: coaBC, ACIM339_RS04145

Subsystem: Pantothenate and CoA biosynthesis